Organism: Colletotrichum chlorophyti. Proteins placed by automatic annotation (unreviewed entries).

Other members. Genes: CCHL11_04712 (A0A1Q8S1J6), CCHL11_05129 (A0A1Q8S281), CCHL11_04990 (A0A1Q8S2D3)

Pathway: terpenoid biosynthesis (secondary metabolite biosynthesis) in Colletotrichum chlorophyti.
